Pyridoxine 5'-phosphate biosynthesis in Actinomadura harenae

Class: Cofactor biosynthesis. Proteins placed by automatic annotation (unreviewed entries).

Sub-pathway: pyridoxine 5'-phosphate from D-erythrose 4-phosphate
Step 3 of 5: phosphoserine transaminase (EC 2.6.1.52). Genes: serC (EBO15_40295, A0A3M2LB07)
  O-phospho-L-serine + 2-oxoglutarate = 3-phosphooxypyruvate + L-glutamate [RHEA:14329]
  4-(phosphooxy)-L-threonine + 2-oxoglutarate = (R)-3-hydroxy-2-oxo-4-phosphooxybutanoate + L-glutamate [RHEA:16573]
